Organism: Danio rerio

Inferred computationally, by protein orthology, from the curated human pathway; names of forms and residue numbers follow that pathway's proteins.

Steps (the source gives no order):

(1) EP2 and EP4 receptors can bind PGE2
Inputs: PTGER2,PTGER4 [plasma membrane] + PGE2 [extracellular region]
Outputs: PTGER2,PTGER4:PGE2 [plasma membrane]
Where:
  PTGER2,PTGER4 = any of ptger2a, ptger4a
  PGE2 = prostaglandin E2(1-)
  PTGER2,PTGER4:PGE2 = complex of PGE2, PTGER2,PTGER4
Evidence (PubMed): 15464062, 8163486, 8078484, 7532011

(2) TP receptor can bind thromboxane
Inputs: TXA2 [extracellular region] + TBXA2R [plasma membrane]
Outputs: TBXA2R:TXA2 [plasma membrane]
Where:
  TXA2 = thromboxane A2(1-)
  TBXA2R:TXA2 = complex of TXA2, TBXA2R
Evidence (PubMed): 19073150, 9152406, 1825698

(3) PTGFR binds PGF2a
Inputs: PTGFR [plasma membrane] + PGF2a [extracellular region]
Outputs: PTGFR:PGF2a [plasma membrane]
Where:
  PGF2a = prostaglandin F2alpha(1-)
  PTGFR:PGF2a = complex of PTGFR, PGF2a
Evidence (PubMed): 8300593, 9462300

(4) IP receptor can bind prostacyclin
Inputs: PTGIR [plasma membrane] + PGI2 [extracellular region]
Outputs: PTGIR:PGI2 [plasma membrane]
Where:
  PGI2 = prostaglandin I2(1-)
  PTGIR:PGI2 = complex of PTGIR, PGI2
Evidence (PubMed): 7512962, 7514139, 12446735, 2474350, 7532011

(5) EP3 receptor can bind PGE2
Inputs: PTGER3 [plasma membrane] + PGE2 [extracellular region]
Outputs: PTGER3:PGE2 [plasma membrane]
Where:
  PTGER3:PGE2 = complex of PGE2, PTGER3
Evidence (PubMed): 7883006, 8117308, 7532011

(6) DP2 receptor can bind PGD2
Inputs: Homologues of PTGDR2 [plasma membrane] + PGD2 [extracellular region]
Outputs: PTGDR2:PGD2 [plasma membrane]
Where:
  Homologues of PTGDR2 = any of cmklr2, PTGDR2 (zgc:194202), si:dkey-42l23.2
  PGD2 = prostaglandin D2(1-)
  PTGDR2:PGD2 = complex of Homologues of PTGDR2, PGD2
Evidence (PubMed): 10036181, 12466225

(7) EP1 receptor can bind PGE2
Inputs: PGE2 [extracellular region] + ptger1a [plasma membrane]
Outputs: PTGER1:PGE2 [plasma membrane]
Where:
  PTGER1:PGE2 = complex of PGE2, ptger1a
Evidence (PubMed): 8253813

(8) PTGFR binds PTGFR agonists
Inputs: PTGFR [plasma membrane] + PTGFR agonists [extracellular region]
Outputs: PTGFR:PTGFR agonists [plasma membrane]
Where:
  PTGFR agonists = any of LS-181817, PHXA85, NCX-116, tafluprost acid, fluprostenol
  LS-181817 = bimatoprost (free acid form) [Guide to Pharmacology:1959]
  PHXA85 = latanoprost (free acid form) [Guide to Pharmacology:1960]
  NCX-116 = latanoprostene bunod [Guide to Pharmacology:9635]
  tafluprost acid = tafluprost acid [Guide to Pharmacology:7452]
  fluprostenol = fluprostenol [Guide to Pharmacology:1940]
  PTGFR:PTGFR agonists = complex of PTGFR, PTGFR agonists
Evidence (PubMed): 10634944, 12222762, 30614563, 11740958, 28234563, 21396362, 12519077

Genes (10): cmklr2, ptger1a, ptger2a, ptger3, ptger4a, ptgfr, ptgir, si:dkey-42l23.2, tbxa2r, zgc:194202

Pathway: Prostanoid ligand receptors
Reactome R-DRE-391908

Parent pathway: Eicosanoid ligand-binding receptors

Evidence (PubMed): 7938166